Pathway: Phenylalanine, tyrosine and tryptophan biosynthesis - Stenotrophomonas forensis
KEGG pathway sfoe00400
Organism: Stenotrophomonas forensis (Prokaryotes > Bacteria > other Gammaproteobacteria > Stenotrophomonas)
The steps and any description are KEGG's general ones. This genome's genes are matched to them by orthology.
Only part of this genome's gene assignments is listed here.
Class: Metabolism > Amino acid metabolism

Shikimate pathway, phosphoenolpyruvate + erythrose-4P => chorismate (module M00022, complete in this genome)
Step 1: Phosphoenolpyruvate + D-Erythrose 4-phosphate => 2-Dehydro-3-deoxy-D-arabino-heptonate 7-phosphate. Phosphoenolpyruvate + D-Erythrose 4-phosphate + H2O <=> 2-Dehydro-3-deoxy-D-arabino-heptonate 7-phosphate + Orthophosphate (R01826, EC 2.5.1.54). Catalysed by 3-deoxy-7-phosphoheptulonate synthase: K5L94_04060, K5L94_19810.
Step 2: 2-Dehydro-3-deoxy-D-arabino-heptonate 7-phosphate => 3-Dehydroquinate. 2-Dehydro-3-deoxy-D-arabino-heptonate 7-phosphate <=> 3-Dehydroquinate + Orthophosphate (R03083, EC 4.2.3.4). Catalysed by 3-dehydroquinate synthase: aroB (K5L94_16885).
Step 3: 3-Dehydroquinate <=> 3-Dehydroshikimate. 3-Dehydroquinate <=> 3-Dehydroshikimate + H2O (R03084, EC 4.2.1.10). Catalysed by 3-dehydroquinate dehydratase II: aroQ (K5L94_19995).
Step 4: 3-Dehydroshikimate <=> Shikimate. Shikimate + NADP+ <=> 3-Dehydroshikimate + NADPH + H+ (R02413, EC 1.1.1.25). Catalysed by shikimate dehydrogenase: aroE (K5L94_21100).
Step 5: Shikimate => Shikimate 3-phosphate. Reaction R02412.
Step 6: Shikimate 3-phosphate <=> 5-O-(1-Carboxyvinyl)-3-phosphoshikimate. Phosphoenolpyruvate + Shikimate 3-phosphate <=> Orthophosphate + 5-O-(1-Carboxyvinyl)-3-phosphoshikimate (R03460, EC 2.5.1.19). Catalysed by 3-phosphoshikimate 1-carboxyvinyltransferase: aroA (K5L94_14285).
Step 7: 5-O-(1-Carboxyvinyl)-3-phosphoshikimate => Chorismate. 5-O-(1-Carboxyvinyl)-3-phosphoshikimate <=> Chorismate + Orthophosphate (R01714, EC 4.2.3.5). Catalysed by chorismate synthase: aroC (K5L94_15975).

Tryptophan biosynthesis, chorismate => tryptophan (module M00023, complete in this genome)
Step 1: Chorismate => Anthranilate. Chorismate + Ammonia <=> Anthranilate + Pyruvate + H2O (R00985, EC 4.1.3.27). Catalysed by anthranilate synthase component I: trpE (K5L94_20395). Alternatively: Chorismate + L-Glutamine <=> Anthranilate + Pyruvate + L-Glutamate (R00986, EC 4.1.3.27). Catalysed by anthranilate synthase component I: trpE.
Step 2: Anthranilate <=> N-(5-Phospho-D-ribosyl)anthranilate. Reaction R01073.
Step 3: N-(5-Phospho-D-ribosyl)anthranilate <=> 1-(2-Carboxyphenylamino)-1-deoxy-D-ribulose 5-phosphate. Reaction R03509.
Step 4: 1-(2-Carboxyphenylamino)-1-deoxy-D-ribulose 5-phosphate <=> Indoleglycerol phosphate. 1-(2-Carboxyphenylamino)-1-deoxy-D-ribulose 5-phosphate <=> Indoleglycerol phosphate + CO2 + H2O (R03508, EC 4.1.1.48). Catalysed by indole-3-glycerol phosphate synthase: trpC (K5L94_20375).
Step 5: Indoleglycerol phosphate <=> L-Tryptophan. L-Serine + Indoleglycerol phosphate <=> L-Tryptophan + D-Glyceraldehyde 3-phosphate + H2O (R02722, EC 4.2.1.20). Catalysed by tryptophan synthase alpha chain: trpA (K5L94_15900).

Phenylalanine biosynthesis, chorismate => phenylpyruvate => phenylalanine (module M00024, complete in this genome)
Step 1: Chorismate <=> Prephenate (R01715, EC 5.4.99.5). Catalysed by chorismate mutase / prephenate dehydratase: pheA (K5L94_14290).
Step 2: Prephenate => Phenylpyruvate. Prephenate <=> Phenylpyruvate + H2O + CO2 (R01373, EC 4.2.1.51). Catalysed by chorismate mutase / prephenate dehydratase: pheA.
Step 3: Phenylpyruvate <=> L-Phenylalanine. Reaction R00694.

Further reactions
  L-Arogenate => L-Phenylalanine. L-Arogenate <=> L-Phenylalanine + H2O + CO2 (R00691, EC 4.2.1.51). Catalysed by chorismate mutase / prephenate dehydratase: pheA.
  Indoleglycerol phosphate <=> Indole. Indoleglycerol phosphate <=> Indole + D-Glyceraldehyde 3-phosphate (R02340, EC 4.2.1.20). Catalysed by tryptophan synthase alpha chain: trpA.
  Indole => L-Tryptophan. L-Serine + Indole <=> L-Tryptophan + H2O (R00674, EC 4.2.1.20). Catalysed by tryptophan synthase alpha chain: trpA.
  L-Phenylalanine => L-Tyrosine. Tetrahydrobiopterin + L-Phenylalanine + Oxygen <=> Dihydrobiopterin + L-Tyrosine + H2O (R01795, EC 1.14.16.1). Catalysed by phenylalanine-4-hydroxylase: phhA (K5L94_00145).

Modules complete in this genome
  Shikimate pathway, phosphoenolpyruvate + erythrose-4P => chorismate (M00022)
  Tryptophan biosynthesis, chorismate => tryptophan (M00023)
  Phenylalanine biosynthesis, chorismate => phenylpyruvate => phenylalanine (M00024)
  Tyrosine biosynthesis, chorismate => HPP => tyrosine (M00025)
